Carbohydrates and related molecules in Jeotgalicoccus saudimassiliensis 13MG44 air
Subsystem of EMBL GEMs Jeotgalicoccus saudimassiliensis 13MG44 air, a genome-scale metabolic model of Jeotgalicoccus saudimassiliensis 13MG44 air. It holds 5 reactions and 5 genes.
The model file names no subsystems; reactions are grouped by the subsystem or pathway that their identifiers have in BiGG, VMH, KEGG or MetaCyc, so a group may be only a fragment of its pathway.

1. Arabinose reductase (ARABRr), EC 1.1.1.2, 1.1.1.21
   L-Arabinose + H+ + NADPH <-> NADP+ + L Arabinitol  (cytosol)
   Genes: WP_035808427.1

2. FORAMD, EC 3.5.1.49
   H2O + Formamide -> Formate + Ammonium  (cytosol)

3. Methyl cis aconitase (MCA)
   2-Methylcitrate <-> Methylisocitrate  (cytosol)

4. Succinate dehydrogenase (SUCD5_BS)
   FADH2 [cytosol] + 2 H+ [extracellular space] + Menaquinone 7 [cytosol] -> FAD [cytosol] + 2 H+ [cytosol] + Menaquinol 7 [cytosol]
   Genes: WP_035809131.1 and WP_035809134.1 and WP_035809138.1

5. Tartrate decarboxylase (TARTDC), EC 4.1.1.73
   H+ + L-tartrate -> CO2 + (R)-Glycerate  (cytosol)
   Genes: WP_035810979.1